MapMan bin: Coenzyme metabolism > tetrahydrofolate metabolism > folyl-polyglutamate synthetase
Species: Physcomitrium patens
Database: MapMan bin assignment (PLAZA 5.0)
Identifier: 7.5.6
Parent bin: Coenzyme metabolism > tetrahydrofolate metabolism

Genes assigned to this bin (2):
- LOC112275496 (folylpolyglutamate synthase)
- LOC112276523 (folylpolyglutamate synthase)
